PRDM6: predicted functional interactions
Reactome functional interaction network. Organism: Homo sapiens.

- PRDM6 has a predicted functional interaction (classifier score) with CBFA2T3 (0.91), CBX8 (0.93), EHMT1 (0.91), HOXC8 (0.91), PRDM14 (0.91), RUNX1T1 (0.91).